Organism: Actinidia chinensis
Source: MapMan bin assignment (PLAZA 5.0)

Genes assigned to this bin (3):
- Actinidia01052
- Actinidia24695
- Actinidia31780

MapMan bin: Vesicle trafficking > Golgi-ER retrograde trafficking > vesicle tethering > COG tethering complex > component COG7
Identifier: 22.2.3.1.7
Parent bin: Vesicle trafficking > Golgi-ER retrograde trafficking > vesicle tethering > COG tethering complex
